# Teichoic acid biosynthesis - Candidatus Saccharibacteria bacterium RAAC3_TM7_1
KEGG pathway sbe00552
Organism: Candidatus Saccharibacteria bacterium RAAC3_TM7_1 (Prokaryotes > Bacteria > Bacteria incertae sedis > unclassified Saccharibacteria)
Derived from the reference map by orthology, which does not show that the pathway is active here.
Class: Metabolism > Glycan biosynthesis and metabolism

[Reactions]
* di-trans,poly-cis-Undecaprenyl diphosphate => di-trans,poly-cis-Undecaprenyl phosphate. di-trans,poly-cis-Undecaprenyl diphosphate + H2O <=> di-trans,poly-cis-Undecaprenyl phosphate + Orthophosphate (R05627, EC 3.6.1.27). Catalysed by undecaprenyl-diphosphatase: RAAC3_TM7C01G0465.
* UDP-D-glucose + 1,2-Diacyl-sn-glycerol => alpha-Glc-DAG. UDP-D-glucose + 1,2-Diacyl-sn-glycerol <=> UDP + alpha-Glc-DAG (R12902, EC 2.4.1.337). Catalysed by 1,2-diacylglycerol 3-alpha-glucosyltransferase: RAAC3_TM7C01G0675.
